One subsystem of EMBL GEMs Alicyclobacillus acidocaldarius subsp acidocaldarius DSM 446, a genome-scale metabolic model of Alicyclobacillus acidocaldarius subsp acidocaldarius DSM 446: 24 reactions and 20 genes.
The model file names no subsystems; reactions are grouped by the subsystem or pathway that their identifiers have in BiGG, VMH, KEGG or MetaCyc, so a group may be only a fragment of its pathway.

1. Tetrahydrodipicolinate acetyltransferase, EC 2.3.1.-, 2.3.1.89
   Acetyl-CoA + H2O + 2,3,4,5-Tetrahydrodipicolinate → CoA + N Acetyl L 2 amino 6 oxopimelate  (cytosol)
   Genes: WP_012812040.1

2. Acetyl L L diaminopimelate aminotransferase
   L-Glutamate + N Acetyl L 2 amino 6 oxopimelate → 2-Oxoglutarate + N6 Acetyl LL 2 6 diaminopimelate  (cytosol)
   Genes: WP_012812042.1

3. N6 acetyl LL 2 6 diaminoheptanedioate amidohydrolase
   H2O + N6 Acetyl LL 2 6 diaminopimelate ⇌ LL-2,6-Diaminoheptanedioate + Acetate  (cytosol)
   Genes: WP_012812041.1

4. Ornithine transaminase, EC 2.6.1.13
   2-Oxoglutarate + L Ornithine → L-Glutamate + L-Glutamate 5-semialdehyde  (cytosol)
   Genes: WP_012809755.1

5. Histidinol phosphate transaminase, EC 2.6.1.9
   L-Glutamate + 3-(Imidazol-4-yl)-2-oxopropyl phosphate → 2-Oxoglutarate + H+ + L-Histidinol phosphate  (cytosol)
   Genes: WP_012810221.1 or WP_012810319.1

6. Arginase, EC 3.5.3.1
   L-Arginine + H2O → Urea + L Ornithine  (cytosol)
   Genes: WP_012809754.1

7. Ornithine carbamoyltransferase, EC 2.1.3.3
   Carbamoyl phosphate + L Ornithine ⇌ L-Citrulline + H+ + Phosphate  (cytosol)
   Genes: WP_012810597.1

8. Dihydroxy acid dehydratase  2 3 dihydroxy 3 methylpentanoate
   (R)-2,3-Dihydroxy-3-methylpentanoate → H2O + R 2 Oxo 3 methylpentanoate  (cytosol)
   Genes: WP_012811492.1

9. Isoleucine dehydrogenase, EC 1.4.1.20, 1.4.1.9
   H2O + L-Isoleucine + NAD+ ⇌ H+ + NADH + Ammonium + R 2 Oxo 3 methylpentanoate  (cytosol)
   Genes: WP_012810799.1

10. 2 3 diketo 5 methylthiopentyl 1 phosphate enolase, EC 3.1.3.77, 5.3.2.5
   2,3-diketo-5-methylthio-1-phosphopentane ⇌ H+ + 2 hydroxy 3 keto 5 methylthiopentenyl 1 phosphate  (cytosol)
   Genes: WP_012809551.1

11. 2 hydroxy 3 keto 5 methylthiopentenyl 1 phosphate phophatase
   H2O + 2 hydroxy 3 keto 5 methylthiopentenyl 1 phosphate → H+ + Phosphate + 1 2 dihydroxy 3 keto 5 methylthiopentene  (cytosol)
   Genes: WP_012809552.1

12. 3 hydroxyisobutyrate dehydrogenase
   NAD+ + 3-Hydroxy-2-methylpropanoate → H+ + NADH + 2R 2 Methyl 3 oxopropanoate  (cytosol)

13. Imidazole glycerol 3 phosphate synthase, EC 2.4.2.-, 4.1.3.-, 4.3.2.
   L-Glutamine + 5-[(5-phospho-1-deoxyribulos-1-ylamino)methylideneamino]-1-(5-phosphoribosyl)imidazole-4-carboxamide → 5-Amino-1-(5-Phospho-D-ribosyl)imidazole-4-carboxamide + D-erythro-1-(Imidazol-4-yl)glycerol 3-phosphate + L-Glutamate + 2 H+  (cytosol)
   Genes: WP_012810321.1

14. Imidazoleglycerol phosphate dehydratase, EC 4.2.1.19
   D-erythro-1-(Imidazol-4-yl)glycerol 3-phosphate + H+ → H2O + 3-(Imidazol-4-yl)-2-oxopropyl phosphate  (cytosol)
   Genes: WP_012810318.1

15. Methylmalonate semialdehyde dehydrogenase  acylating
   CoA + NAD+ + S Methylmalonate semialdehyde → CO2 + NADH + Propanoyl-CoA  (cytosol)
   Genes: WP_012809867.1

16. Phosphoribosyl AMP cyclohydrolase, EC 3.5.4.19
   H+ + H2O + 1-(5-Phosphoribosyl)-AMP → 1-(5-Phosphoribosyl)-5-[(5-phosphoribosylamino)methylideneamino]imidazole-4-carboxamide  (cytosol)
   Genes: WP_041707332.1

17. 5 deoxyribos 5 ylhomocysteinase, EC 4.4.1.21
   H2O + S-Ribosyl-L-homocysteine → L-Homocysteine + D-Ribose  (cytosol)

18. O succinylhomoserine lyase  methanethiol, EC 4.2.99.9
   O-Succinyl-L-homoserine + Methanethiol → H+ + L-Methionine + Succinate  (cytosol)
   Genes: WP_012810293.1

19. L methionine R oxide  H2O2
   Hydrogen peroxide + L-Methionine → H2O + L methionine R oxide  (cytosol)
   Genes: WP_012811544.1

20. L methionine R oxide reductase  trdrd
   Reduced thioredoxin + L methionine R oxide → H2O + L-Methionine + Oxidized thioredoxin  (cytosol)
   Genes: WP_012811544.1

21. L methionine S oxide reductase  H2O2
   Hydrogen peroxide + L-Methionine → H2O + L Methionine S oxide  (cytosol)
   Genes: WP_012810253.1

22. L methionine S oxide reductase  trdrd, EC 1.8.4.13, 1.8.4.14
   Reduced thioredoxin + L Methionine S oxide → H2O + L-Methionine + Oxidized thioredoxin  (cytosol)
   Genes: WP_012810253.1

23. Tryptophanase  L cysteine, EC 4.4.1.1, 4.4.1.28, 4.4.1.8
   L-Cysteine + H2O → H+ + Hydrogen sulfide + Ammonium + Pyruvate  (cytosol)
   Genes: WP_012810293.1

24. 2 keto 4 methylthiobutyrate transamination
   L-Aspartate + 2-keto-4-methylthiobutyrate → L-Methionine + Oxaloacetate  (cytosol)
   Genes: WP_012810417.1

Genes: WP_012812041.1, WP_012812040.1, WP_012812042.1, WP_012809754.1, WP_012811492.1, WP_012809551.1, WP_012809552.1, WP_012810221.1, WP_012810319.1, WP_012810321.1, WP_012810318.1, WP_012810799.1, WP_012811544.1, WP_012810253.1, WP_012809867.1, WP_012810597.1, WP_012809755.1, WP_041707332.1, WP_012810293.1, WP_012810417.1

Subsystem: Amino acids and related molecules